Organism: Chenopodium quinoa
Source: MapMan bin assignment (MapMan store resource 546)

Genes assigned to this bin (4):
aur62007078-ra, aur62019941-ra, aur62035617-ra, aur62006009-ra

MapMan bin: Carbohydrate metabolism > starch metabolism > biosynthesis > starch synthase activities > granule-bound starch (amylose) synthase
Identifier: 3.2.2.4.6
Parent bin: Carbohydrate metabolism > starch metabolism > biosynthesis > starch synthase activities
